Vitamin B6 metabolism in Lactococcus lactis subsp lactis Il1403
Subsystem of AGORA2 Lactococcus lactis subsp lactis Il1403, a genome-scale metabolic model of Lactococcus lactis subsp lactis Il1403, version 2.01. It holds 5 reactions and 4 genes.
Reactions are grouped by the subsystem they have in other AGORA2 strains.

1. O-Phospho-4-hydroxy-L-threonine:2-oxoglutarate aminotransferase, EC 2.6.1.52
   L-glutamate + 2-Oxo-3-hydroxy-4-phosphobutanoate ⇌ 2-Oxoglutarate + O-Phospho-4-hydroxy-L-threonine  (cytoplasm)
   Genes: 272623.7.643.peg

2. 4-Hydroxy-L-threonine synthase, EC 4.2.3.1
   H2O + O-Phospho-4-hydroxy-L-threonine → 4-Hydroxy-L-threonine + phosphate  (cytoplasm)
   Genes: g.613.peg.1271

3. Pyridoxamine Kinase, EC 2.7.1.35
   ATP + Pyridoxamine → ADP + H+ + Pyridoxamine 5-phosphate  (cytoplasm)
   Genes: g.613.peg.487

4. Pyridoxal Kinase, EC 2.7.1.35
   ATP + Pyridoxal → ADP + H+ + Pyridoxal 5-phosphate  (cytoplasm)
   Genes: 272623.1.peg.502

5. Pyridoxine Kinase, EC 2.7.1.35
   ATP + Pyridoxine → ADP + H+ + Pyridoxine 5-phosphate  (cytoplasm)
   Genes: g.613.peg.487